L-lysine biosynthesis via DAP pathway in Mycolicibacterium neworleansense

Class: Amino-acid biosynthesis. Proteins placed by automatic annotation (unreviewed entries).

Sub-pathway: (S)-tetrahydrodipicolinate from L-aspartate
Step 1 of 4: aspartate kinase (EC 2.7.2.4). Genes: BN2156_04604 (A0A0H5RW11)
  L-aspartate + ATP = 4-phospho-L-aspartate + ADP [RHEA:23776]
Step 2 of 4: aspartate-semialdehyde dehydrogenase (EC 1.2.1.11). Genes: asd (BN2156_04605, A0A0H5RUV3)
  L-aspartate 4-semialdehyde + phosphate + NADP(+) = 4-phospho-L-aspartate + NADPH + H(+) [RHEA:24284]
Step 3 of 4: 4-hydroxy-tetrahydrodipicolinate synthase (EC 4.3.3.7). Genes: dapA (BN2156_01790, A0A0H5RLQ8)
  L-aspartate 4-semialdehyde + pyruvate = (2S,4S)-4-hydroxy-2,3,4,5-tetrahydrodipicolinate + H2O + H(+) [RHEA:34171]
Step 4 of 4: 4-hydroxy-tetrahydrodipicolinate reductase (EC 1.17.1.8). Genes: dapB_2 (BN2156_01811, A0A0H5S1Q1)
  (S)-2,3,4,5-tetrahydrodipicolinate + NADP(+) + H2O = (2S,4S)-4-hydroxy-2,3,4,5-tetrahydrodipicolinate + NADPH + H(+) [RHEA:35331]
  (S)-2,3,4,5-tetrahydrodipicolinate + NAD(+) + H2O = (2S,4S)-4-hydroxy-2,3,4,5-tetrahydrodipicolinate + NADH + H(+) [RHEA:35323]

Sub-pathway: L-lysine from DL-2,6-diaminopimelate
Step 1 of 1: diaminopimelate decarboxylase (EC 4.1.1.20). Genes: BN2156_00939 (A0A0H5RJZ3), lysA (BN2156_04927, A0A0H5RWW8), lysA (BN2156_05360, A0A0H5RX09)
  meso-2,6-diaminopimelate + H(+) = L-lysine + CO2 [RHEA:15101]

Sub-pathway: LL-2,6-diaminopimelate from (S)-tetrahydrodipicolinate (succinylase route)
Step 1 of 3: 2,3,4,5-tetrahydropyridine-2,6-dicarboxylate N-succinyltransferase (EC 2.3.1.117). Genes: dapD (BN2156_05084, A0A0H5RW80)
  (S)-2,3,4,5-tetrahydrodipicolinate + succinyl-CoA + H2O = (S)-2-succinylamino-6-oxoheptanedioate + CoA [RHEA:17325]
